Organism: Channa argus. Proteins placed by automatic annotation (unreviewed entries).

Member: heparosan-N-sulfate-glucuronate 5-epimerase (EC 5.1.3.17). Genes: EXN66_Car002344 (A0A6G1P8W4)
  [heparosan-N-sulfate](n) = [heparan-N-sulfate](n) [RHEA:20197]
Member: [heparan sulfate]-glucosamine N-sulfotransferase (EC 2.8.2.8). Genes: EXN66_Car009528 (A0A6G1PUB2)
  alpha-D-glucosaminyl-[heparan sulfate](n) + 3'-phosphoadenylyl sulfate = N-sulfo-alpha-D-glucosaminyl-[heparan sulfate](n) + adenosine 3',5'-bisphosphate + 2 H(+) [RHEA:21980]
Other members. Genes: EXN66_Car003351 (A0A6G1PBU5)

Pathway: heparin biosynthesis (glycan metabolism) in Channa argus.
